Organism: Lactobacillus delbrueckii subsp. bulgaricus ATCC 11842 = JCM 1002. Proteins placed by automatic annotation (unreviewed entries).

Sub-pathway: malonyl-CoA from acetyl-CoA
Step 1 of 1: biotin carboxylase (EC 6.3.4.14). Genes: accC (Ldb0907, Q1GAF4)
  N(6)-biotinyl-L-lysyl-[protein] + hydrogencarbonate + ATP = N(6)-carboxybiotinyl-L-lysyl-[protein] + ADP + phosphate + H(+) [RHEA:13501]
Step 1 of 1: acetyl-CoA carboxytransferase (EC 2.1.3.15). Genes: accA (Ldb0909, Q1GAF2)
  N(6)-carboxybiotinyl-L-lysyl-[protein] + acetyl-CoA = N(6)-biotinyl-L-lysyl-[protein] + malonyl-CoA [RHEA:54728]

Pathway: malonyl-CoA biosynthesis (lipid metabolism) in Lactobacillus delbrueckii subsp. bulgaricus ATCC 11842 = JCM 1002.
